Malonyl-CoA biosynthesis in Paecilomyces variotii No. 5

Class: Lipid metabolism. Proteins placed by automatic annotation (unreviewed entries).

Sub-pathway: malonyl-CoA from acetyl-CoA
Step 1 of 1: biotin carboxylase (EC 6.3.4.14); acetyl-CoA carboxylase (EC 6.4.1.2). Genes: PVAR5_1697 (V5FTR8)
  N(6)-biotinyl-L-lysyl-[protein] + hydrogencarbonate + ATP = N(6)-carboxybiotinyl-L-lysyl-[protein] + ADP + phosphate + H(+) [RHEA:13501]
  hydrogencarbonate + acetyl-CoA + ATP = malonyl-CoA + ADP + phosphate + H(+) [RHEA:11308]
